RNA processing > RNA surveillance > exosome complex > associated co-factor activities > SUPERKILLER (SKI) regulation complex > component SKI3
Oryza brachyantha, MapMan bin assignment (PLAZA 5.0)

Identifier: 16.4.1.2.6.2
Parent bin: RNA processing > RNA surveillance > exosome complex > associated co-factor activities > SUPERKILLER (SKI) regulation complex

Genes assigned to this bin (1):
- LOC102711380 (tetratricopeptide repeat protein SKI3)
